Reactions with no subsystem in Muribaculaceae bacterium sp1 (metagenomic species pangenome msp_0628) (part 1 of 2)
Subsystem of Gut microbiome atlas model msp_0628, a genome-scale metabolic model of Muribaculaceae bacterium sp1 (metagenomic species pangenome msp_0628). It holds 417 reactions.

reaction | equation | compartment | EC | gene rule | PMID
rxn00137: Adenosine 3',5'-bisphosphate 3'(2')-phosphohydrolase | H2O + Adenosine 3-5-bisphosphate -> Phosphate + AMP + H+ | cytosol | 3.1.3.7 | - | -
rxn00273: Acetyl-CoA:glycine C-acetyltransferase | CoA + 2-Amino-acetoacetate -> Acetyl-CoA + Glycine | cytosol | 2.3.1.29 | - | -
rxn00972: Acetyl-CoA:citrate CoA-transferase | Acetyl-CoA + Citrate <-> Acetate + (3S)-Citryl-CoA | cytosol | 2.8.3.10 | - | -
rxn05833: Acyl-CoA:acetate CoA-transferase | Acetate + Acyl-CoA <-> Acetyl-CoA + Alkanate | cytosol | 2.8.3.8 | - | -
rxn01133: Acetyl-CoA:maltose O-acetyltransferase | Acetyl-CoA + Maltose -> CoA + Acetyl-maltose | cytosol | 2.3.1.79 | - | -
rxn02199: Acetyl-CoA:chloramphenicol O3-acetyltransferase | Acetyl-CoA + Chloramphenicol -> CoA + Chloramphenicol 3-acetate | cytosol | 2.3.1.28 | - | -
rxn06190: Acyl-CoA:beta-D-galactoside 6-acetyltransferase | Acetyl-CoA + beta-D-Galactoside -> CoA + 6-Acetyl-beta-D-galactoside | cytosol | 2.3.1.18 | - | -
rxn08607: D-glucose O-acetyltransferase | Acetyl-CoA + D-Glucose -> CoA + 6-Acetyl-D-glucose | cytosol | 2.3.1.79 | - | -
rxn08733: Acetyl-CoA:hexanoate-CoA transferase | Acetyl-CoA + Hexanoate <-> Acetate + Hexanoyl-CoA | cytosol | 2.8.3.8 | - | -
rxn06694: Acetate:citrate-(pro-3S)-lyase(thiol-form) ligase (AMP-forming) | ATP + Acetate + H+ + Citrate (pro-3S)-lyase (thiol form) <-> PPi + AMP + Citrate (pro-3S)-lyase (acetyl form) | cytosol | 6.2.1.22 | - | -
rxn09265: Spermidine acetyltransferase (N8) | Acetyl-CoA + Spermidine -> CoA + H+ + N8-Acetylspermidine | cytosol | 2.3.1.57 | - | -
rxn09949: Spermidine acetyltransferase (spermine) | 2 Acetyl-CoA + Spermine -> 2 CoA + 2 H+ + N1,N12-Diacetylspermine | cytosol | 2.3.1.57 | - | -
rxn14279: acetyl-CoA:phosphinothricin N-acetyltransferase | Acetyl-CoA + Phosphinothricin <-> CoA + N-Acetylphinothricin | cytosol | 2.3.1.183 | - | -
Biomass_Bacteria | 54.613 H2O + 59.98 ATP + 0.001787 NAD + 4.5e-05 NADH + 0.000335 NADPH + 0.000112 NADP + 0.000168 CoA + 0.01128 NH3 + 0.000223 FAD + 0.000223 Pyridoxal phosphate + 0.000223 S-Adenosyl-L-methionine + 0.000279 Acetyl-CoA + 0.2557 L-Glutamate + 0.000223 Heme + 0.003008 Mn2+ + 0.5953 Glycine + 0.003008 Zn2+ + 0.4991 L-Alanine + 0.2091 GTP + 0.3334 L-Lysine + 0.2342 L-Aspartate + 0.000223 GSH + 0.00376 Sulfate + 0.2874 L-Arginine + 0.1298 CTP + 0.2557 L-Glutamine + 0.2097 L-Serine + 0.000223 TPP + 0.003008 Cu2+ + 0.1493 L-Methionine + 0.1401 UTP + 0.004512 Ca2+ + 0.05523 L-Tryptophan + 0.18 L-Phenylalanine + 0.134 L-Tyrosine + 3.1e-05 Malonyl-CoA + 9.8e-05 Succinyl-CoA + 0.08899 L-Cysteine + 0.000223 Tetrahydrofolate + 0.004512 Cl- + 0.4378 L-Leucine + 0.02481 dATP + 0.03327 Putrescine + 0.0921 L-Histidine + 0.000223 5-10-Methylenetetrahydrofolate + 0.2148 L-Proline + 0.2342 L-Asparagine + 0.003008 Co2+ + 0.4119 L-Valine + 0.2465 L-Threonine + 0.000223 10-Formyltetrahydrofolate + 0.000223 Chorismate + 0.000223 Riboflavin + 0.02561 dGTP + 0.007519 Mg + 0.006744 Spermidine + 0.2823 L-Isoleucine + 0.000223 5-Methyltetrahydrofolate + 0.02561 dCTP + 0.02481 TTP + 0.000223 Siroheme + 5.5e-05 Bactoprenyl diphosphate + 0.006767 Fe2+ + 0.006767 fe3 + 0.001345 two linked disacharide tripeptide murein units (uncrosslinked, middle of chain) + 0.000605 two disacharide linked murein units, tripeptide crosslinked tetrapeptide (A2pm->D-ala) (middle of chain) + 0.005381 two linked disacharide tetrapeptide murein units (uncrosslinked, middle of chain) + 0.005448 two disacharide linked murein units, tetrapeptide corsslinked tetrapeptide (A2pm->D-ala) (middle of chain) + 0.000673 three disacharide linked murein units (tetrapeptide crosslinked tetrapeptide (A2pm->D-ala) & tetrapeptide corsslinked tetrapeptide (A2pm->D-ala)) (middle of chain) -> 59.81 ADP + 58.8062 Phosphate + 0.7498 PPi + 59.81 H+ + Biomass | cytosol | - | - | -
rxn03094: Glycodeoxycholate amidohydrolase | H2O + Glycodeoxycholate <-> Glycine + Deoxycholate | cytosol | 3.5.1.24 | - | -
rxn09499: glycine-cleavage complex (lipoamide), mitochondrial | Glycine + H+ + Lipoamide <-> CO2 + S-aminomethyldihydrolipoamide | cytosol | 1.4.4.2 | - | -
rxn09498: glycine-cleavage system (lipoamide) irreversible, mitochondrial | Tetrahydrofolate + S-aminomethyldihydrolipoamide <-> NH3 + 5-10-Methylenetetrahydrofolate + Dihydrolipoamide | cytosol | 2.1.2.10 | - | -
rxn00909: 5-Methyltetrahyfrofolate:(acceptor) oxidoreductase | 5-10-Methylenetetrahydrofolate + FADH2 <-> FAD + 5-Methyltetrahydrofolate | cytosol | 1.5.1.20, 1.7.99.5 | - | -
rxn11007: TMDSf | 5-10-Methylenetetrahydrofolate + dUMP + FMNH2 <-> FMN + Tetrahydrofolate + dTMP | cytosol | 2.1.1.45 | - | -
rxn10951: PDH2 | CoA + Pyruvate + FMN + H+ -> CO2 + Acetyl-CoA + FMNH2 | cytosol | 1.2.7.1 | - | -
rxn00685: 5,6,7,8-Tetrahydrofolate:NAD+ oxidoreductase | NAD + Tetrahydrofolate -> NADH + 3 H+ + Folate | cytosol | 1.5.1.3 | - | -
rxn00687: 5,6,7,8-Tetrahydrofolate:NADP+ oxidoreductase | NADP + Tetrahydrofolate -> NADPH + 3 H+ + Folate | cytosol | 1.5.1.3 | - | -
rxn01241: Dihydrolipoamide:NAD+ oxidoreductase | NAD + Dihydrolipoamide <-> NADH + H+ + Lipoamide | cytosol | 1.8.1.4 | - | -
rxn09631: thiazole phosphate synthesis (xylulose 5-phosphate), yeast-specific | Glycine + H+ + L-Cysteine + D-Xylulose5-phosphate + O-Acetyl-L-homoserine -> 3 H2O + CO2 + NH3 + Pyruvate + Acetate + GABA + 4-Methyl-5--2-phosphoethyl-thiazole | cytosol | - | - | -
rxn02185: 2-Acetolactate pyruvate-lyase (carboxylating) | TPP + ALCTT <-> Pyruvate + 2-Hydroxyethyl-ThPP | cytosol | 2.2.1.6 | - | -
rxn05938 | CoA + Pyruvate + Oxidizedferredoxin -> CO2 + Acetyl-CoA + H+ + Reducedferredoxin | cytosol | 1.2.7.1 | - | -
rxn05937: Ferredoxin:NADP+ oxidoreductase | NADP + H+ + Reducedferredoxin <-> NADPH + Oxidizedferredoxin | cytosol | 1.18.1.2 | - | -
rxn05759: Reduced ferredoxin:H+ oxidoreductase | 2 Oxidizedferredoxin + H2 -> 2 H+ + 2 Reducedferredoxin | cytosol | 1.12.7.2 | - | -
rxn05939: 2-oxoglutarate synthase (rev) | CO2 + H+ + Succinyl-CoA + Reducedferredoxin <-> CoA + 2-Oxoglutarate + Oxidizedferredoxin | cytosol | 1.2.7.3 | - | -
rxn02339: 4-Hydroxy-L-glutamate:2-oxoglutarate aminotransferase | 2-Oxoglutarate + 4-Hydroxy-L-glutamate <-> L-Glutamate + 4-Hydroxy-2-oxoglutarate | cytosol | 2.6.1.23, 2.6.1.1 | - | -
rxn01210: 10-Formyltetrahydrofolate:L-glutamate ligase (ADP-forming) | ATP + L-Glutamate + 10-Formyltetrahydrofolate -> ADP + Phosphate + H+ + 10-Formyl-THF-L-glutamate | cytosol | 6.3.2.12, 6.3.2.17 | - | -
rxn06882: 10-Formyltetrahydrofolyl L-glutamate:L-glutamate gamma-ligase | ATP + L-Glutamate + 10-Formyl-THF-L-glutamate -> ADP + Phosphate + H+ + 10-Formyl-THF-polyglutamate | cytosol | 6.3.2.17 | - | -
rxn05794: Oxalosuccinate:NADP+ oxidoreductase (decarboxylating) | NADPH + CO2 + 2-Oxoglutarate -> NADP + 2 H+ + Oxalosuccinate | cytosol | 1.1.1.42 | - | -
rxn11732 | NADH + 2-Oxoglutarate + H+ -> NAD + 2-Hydroxyglutarate | cytosol | 1.1.1.95 | - | -
rxn05940: 2-oxobutanoate:ferredoxin 2-oxidoreductase (CoA-propionylating) | CoA + 2-Oxobutyrate + Oxidizedferredoxin <-> CO2 + H+ + Propionyl-CoA + Reducedferredoxin | cytosol | 1.2.7.1, 1.2.7.2 | - | -
rxn07193: 3-(indol-3-yl)pyruvate:ferredoxin oxidoreductase | CO2 + H+ + S-2-(Indol-3-yl)acetyl-CoA + Reducedferredoxin -> CoA + Indolepyruvate + Oxidizedferredoxin | cytosol | 1.2.7.8 | - | -
rxn90005 | Pyruvate + TTP <-> Phosphoenolpyruvate + dTDP | cytosol | 2.7.1.40 | - | -
rxn03194: (S)-2-Aceto-2-hydroxybutanoate pyruvate-lyase (carboxylating) | 2-Oxobutyrate + 2-Hydroxyethyl-ThPP -> TPP + 2-Aceto-2-hydroxybutanoate | cytosol | 2.2.1.6 | - | -
rxn04676: D-xylulose-5-phosphate:thiamin diphosphate | TPP + D-Xylulose5-phosphate <-> Glyceraldehyde3-phosphate + 2-(1,2-Dihydroxyethyl)-TPP | cytosol | 2.2.1.1, 2.2.1.3 | - | -
rxn04678: D-Sedoheptulose-7-phosphate:thiamin diphosphate | TPP + Sedoheptulose7-phosphate <-> ribose-5-phosphate + 2-(1,2-Dihydroxyethyl)-TPP | cytosol | 2.2.1.1 | - | -
rxn09632: thiamin diphosphatase, extracellular | 2 H2O + TPP -> 2 Phosphate + 2 H+ + Thiamin | cytosol | 3.1.3.2 | - | -
rxn03095: Taurodeoxycholate amidohydrolase | H2O + Taurodeoxycholate <-> Taurine + Deoxycholate | cytosol | 3.5.1.24 | - | -
rxn00547: ATP:D-fructose 6-phosphotransferase | ATP + D-Fructose -> ADP + D-fructose-6-phosphate | cytosol | 2.7.1.1, 2.7.1.4 | - | -
rxn00551: Pyrophosphate:D-fructose-6-phosphate 1-phosphotransferase | PPi + D-fructose-6-phosphate -> Phosphate + H+ + D-fructose-1,6-bisphosphate | cytosol | 2.7.1.90 | - | -
rxn00554: CTP:D-fructose-6-phosphate 1-phosphotransferase | CTP + D-fructose-6-phosphate -> CDP + D-fructose-1,6-bisphosphate | cytosol | 2.7.1.11 | - | -
rxn00556: UTP:D-fructose-6-phosphate 1-phosphotransferase | UTP + D-fructose-6-phosphate -> UDP + D-fructose-1,6-bisphosphate | cytosol | 2.7.1.11 | - | -
rxn00557: ITP:D-fructose-6-phosphate 1-phosphotransferase | ITP + D-fructose-6-phosphate -> IDP + D-fructose-1,6-bisphosphate | cytosol | 2.7.1.11 | - | -
rxn08067: adentylate kinase (ITP) | AMP + ITP <-> ADP + IDP | cytosol | 2.7.4.3 | - | -
rxn00558: D-Glucose-6-phosphate ketol-isomerase | D-glucose-6-phosphate <-> D-fructose-6-phosphate | cytosol | 5.3.1.9 | - | -
rxn00559: D-Mannose-6-phosphate ketol-isomerase | D-mannose-6-phosphate <-> D-fructose-6-phosphate | cytosol | 5.3.1.8 | - | -
rxn00608: 6-Phospho-beta-D-glucosyl-(1,4)-D-gluxose glucohydrolase | H2O + cellobiose 6-phoshate -> D-Glucose + D-glucose-6-phosphate | cytosol | 3.2.1.86 | - | -
rxn08129: Amylomaltase (maltohexaose) | Maltose + Maltohexaose <-> D-Glucose + Maltoheptaose | cytosol | 2.4.1.25 | - | -
rxn09502: Glucokinase | ATP + D-Glucose -> ADP + beta-D-Glucose 6-phosphate | cytosol | 2.7.1.2 | - | -
rxn09978: beta-glucosidase (methyl-alpha-D-glucoside) | H2O + alpha-Methyl-D-glucoside <-> D-Glucose + Methanol | cytosol | 3.2.1.21 | - | -
rxn09979: beta-glucosidase | H2O + beta-Methylglucoside <-> D-Glucose + Methanol | cytosol | 3.2.1.21 | - | -
rxn06196: Protein-L-glutamate-O4-methyl-ester acylhydrolase | H2O + Protein glutamate methyl ester <-> H+ + Methanol + Protein glutamate | cytosol | 3.1.1.61 | - | -
rxn06195: S-Adenosyl-L-methionine:protein-L-glutamate O-methyltransferase | S-Adenosyl-L-methionine + Protein glutamate -> S-Adenosyl-homocysteine + Protein glutamate methyl ester | cytosol | 2.1.1.80 | - | -
rxn09557: uroporphyrinogen methyltransferase | 2 S-Adenosyl-L-methionine + UroporphyrinogenIII <-> 2 S-Adenosyl-homocysteine + 4 H+ + Sirohydrochlorin | cytosol | 2.1.1.107 | - | -
rxn12221: sirohydrochlorin ferrochelatase | Fe2+ + Sirohydrochlorin <-> 2 H+ + Siroheme | cytosol | - | - | -
rxn00609: 1L-myo-Inositol-1-phosphate lyase (isomerizing) | Inositol 1-phosphate <-> D-glucose-6-phosphate | cytosol | 5.5.1.4 | - | -
rxn00622: Glycerophosphodiester glycerophosphohydrolase | H2O + Glycerophosphodiester -> Alcohol + Glycerol-3-phosphate | cytosol | 3.1.4.46 | - | -
rxn12013: thiol-containing-reductant:hydroperoxide oxidoreductase | H2O + Alcohol + R-S-S-R -> 2 RSH + ROOH | cytosol | 1.11.1.15 | - | -
rxn07199: thiol-containing-reductant:hydroperoxide oxidoreductase | 2 RSH + ROOH <-> H2O + ROH + R-S-S-R | cytosol | 1.11.1.15 | - | -
rxn05269: G3POA_BS | Glycerol-3-phosphate + 0.1 Palmitoyl-CoA + 0.03 strcoa + 0.03 Myristoyl-CoA + 0.07 fa11coa + 0.17 fa12coa + 0.01 fa1coa + 0.2 fa3coa + 0.34 fa4coa + 0.05 fa6coa <-> CoA + 0.01 1ag3p_BS | cytosol | 2.3.1.15 | - | -
rxn10410: glycerol-3-phosphate O-acyltransferase | Glycerol-3-phosphate + 0.1 Palmitoyl-CoA + 0.03 strcoa + 0.03 Myristoyl-CoA + 0.07 Iso-C17:0 CoA + 0.17 Anteiso-C17:0 CoA + 0.01 Iso-C14:0 CoA + 0.2 Iso-C15:0 CoA + 0.34 Anteiso-C15:0 CoA + 0.05 Iso-C16:0 CoA <-> CoA + 0.01 1ag3p_BS | cytosol | 2.3.1.15 | - | -
rxn08546: glycerol-3-phosphate acyltransferase (C12:0) | Glycerol-3-phosphate + Dodecanoyl-ACP -> ACP + 1-dodecanoyl-sn-glycerol 3-phosphate | cytosol | 2.3.1.15 | - | -
rxn08085: 1-tetradec-7-enoyl-sn-glycerol 3-phosphate O-acyltransferase (n-C14:1) | Tetradecenoyl-ACP + 1-tetradec-7-enoyl-sn-glycerol 3-phosphate <-> ACP + 1,2-ditetradec-7-enoyl-sn-glycerol 3-phosphate | cytosol | 2.3.1.51 | - | -
rxn08089: 1-octadec-7-enoyl-sn-glycerol 3-phosphate O-acyltransferase (n-C18:1) | Octadecenoyl-ACP + 1-octadec-11-enoyl-sn-glycerol 3-phosphate <-> ACP + 1,2-dioctadec-11-enoyl-sn-glycerol 3-phosphate | cytosol | 2.3.1.51 | - | -
rxn08548: glycerol-3-phosphate acyltransferase (C14:1) | Glycerol-3-phosphate + Tetradecenoyl-ACP <-> ACP + 1-tetradec-7-enoyl-sn-glycerol 3-phosphate | cytosol | 2.3.1.15 | - | -
rxn08552: glycerol-3-phosphate acyltransferase (C18:1) | Glycerol-3-phosphate + Octadecenoyl-ACP <-> ACP + 1-octadec-11-enoyl-sn-glycerol 3-phosphate | cytosol | 2.3.1.15 | - | -
rxn08312: CDP-diacylglycerol synthetase (n-C18:1) | CTP + 1,2-dioctadec-11-enoyl-sn-glycerol 3-phosphate <-> PPi + CDP-1,2-dioctadec-11-enoylglycerol | cytosol | 2.7.7.41 | - | -
rxn09211: Phosphatidylserine syntase (n-C18:1) | L-Serine + CDP-1,2-dioctadec-11-enoylglycerol -> CMP + H+ + phosphatidylserine dioctadec-11-enoyl | cytosol | 2.7.8.8 | - | -
rxn09203: Phosphatidylserine decarboxylase (n-C18:1) | 2 H+ + phosphatidylserine dioctadec-11-enoyl <-> CO2 + phosphatidylethanolamine dioctadec-11-enoyl | cytosol | 4.1.1.65 | - | -
rxn09136: Phospholipase A1 (phosphatidylethanolamine, n-C18:1) (periplasm) | H2O + phosphatidylethanolamine dioctadec-11-enoyl -> H+ + octadecenoate + 2-Acyl-sn-glycero-3-phosphoethanolamine octadec-11-enoyl | cytosol | 3.1.1.32 | - | -
rxn08455: fatty-acid-CoA ligase (octadecenoate transport via vectoral Co-A coupling) | ATP + CoA + H+ + octadecenoate -> PPi + AMP + Octadecenoyl-CoA | cytosol | 6.2.1.3 | - | -
rxn09157: Phospholipase A2 (phosphatidylethanolamine, n-C18:1) (periplasm) | H2O + phosphatidylethanolamine dioctadec-11-enoyl -> H+ + L-2-Lysophosphatidylethanolamine + octadecenoate | cytosol | 3.1.1.4 | - | -
rxn09156: Phospholipase A2 (phosphatidylethanolamine, n-C18:0) (periplasm) | H2O + phosphatidylethanolamine dioctadecanoyl <-> 3 H+ + ocdca + L-2-Lysophosphatidylethanolamine | cytosol | 3.1.1.4 | - | -
rxn08454: fatty-acid-CoA ligase (octadecanoate transport via vectoral Co-A coupling) | ATP + CoA + H+ + ocdca -> PPi + AMP + strcoa | cytosol | 6.2.1.3 | - | -
rxn10213: stearoyl-1-acylglycerol-3-phosphate O-acyltransferase | strcoa + 1-octadecanoyl-sn-glycerol 3-phosphate -> CoA + 1,2-dioctadecanoyl-sn-glycerol 3-phosphate | cytosol | 2.3.1.51 | - | -
rxn08311: CDP-diacylglycerol synthetase (n-C18:0) | CTP + 1,2-dioctadecanoyl-sn-glycerol 3-phosphate <-> PPi + CDP-1,2-dioctadecanoylglycerol | cytosol | 2.7.7.41 | - | -
rxn09210: Phosphatidylserine syntase (n-C18:0) | L-Serine + CDP-1,2-dioctadecanoylglycerol -> CMP + H+ + phosphatidylserine dioctadecanoyl | cytosol | 2.7.8.8 | - | -
rxn09202: Phosphatidylserine decarboxylase (n-C18:0) | 2 H+ + phosphatidylserine dioctadecanoyl <-> CO2 + phosphatidylethanolamine dioctadecanoyl | cytosol | 4.1.1.65 | - | -
rxn09135: Phospholipase A1 (phosphatidylethanolamine, n-C18:0) (periplasm) | H2O + phosphatidylethanolamine dioctadecanoyl -> H+ + ocdca + 2-Acyl-sn-glycero-3-phosphoethanolamine (n-C18:0) | cytosol | 3.1.1.32 | - | -
rxn09067: Phosphatidate phosphatase (n-C18:0) | H2O + 1,2-dioctadecanoyl-sn-glycerol 3-phosphate -> Phosphate + H+ + 1,2-Diacyl-sn-glycerol dioctadecanoyl | cytosol | 3.1.3.4 | - | -
rxn08299: diacylglycerol kinase (n-C18:0) | ATP + 1,2-Diacyl-sn-glycerol dioctadecanoyl -> ADP + 1,2-dioctadecanoyl-sn-glycerol 3-phosphate | cytosol | 2.7.1.107 | - | -
rxn09128: Phospholipase A1 (phosphatidate, n-C18:0) (periplasm) | H2O + 1,2-dioctadecanoyl-sn-glycerol 3-phosphate -> H+ + ocdca + 2-octadecanoyl-sn-glycerol 3-phosphate | cytosol | 3.1.1.32 | - | -
rxn09149: Phospholipase A2 (phosphatidate, n-C18:0) (periplasm) | H2O + 1,2-dioctadecanoyl-sn-glycerol 3-phosphate -> H+ + ocdca + 1-octadecanoyl-sn-glycerol 3-phosphate | cytosol | 3.1.1.4 | - | -
rxn08088: 1-octadecanoyl-sn-glycerol 3-phosphate O-acyltransferase (n-C18:0) | Octadecanoyl-ACP + 1-octadecanoyl-sn-glycerol 3-phosphate -> ACP + 1,2-dioctadecanoyl-sn-glycerol 3-phosphate | cytosol | 2.3.1.51 | - | -
rxn09068: Phosphatidate phosphatase (n-C18:1) | H2O + 1,2-dioctadec-11-enoyl-sn-glycerol 3-phosphate -> Phosphate + H+ + 1,2-Diacyl-sn-glycerol dioctadec-11-enoyl | cytosol | 3.1.3.4 | - | -
rxn08300: diacylglycerol kinase (n-C18:1) | ATP + 1,2-Diacyl-sn-glycerol dioctadec-11-enoyl -> ADP + 1,2-dioctadec-11-enoyl-sn-glycerol 3-phosphate | cytosol | 2.7.1.107 | - | -
rxn09129: Phospholipase A1 (phosphatidate, n-C18:1) (periplasm) | H2O + 1,2-dioctadec-11-enoyl-sn-glycerol 3-phosphate -> H+ + octadecenoate + 2-octadec-11-enoyl-sn-glycerol 3-phosphate | cytosol | 3.1.1.32 | - | -
rxn09150: Phospholipase A2 (phosphatidate, n-C18:1) (periplasm) | H2O + 1,2-dioctadec-11-enoyl-sn-glycerol 3-phosphate -> H+ + octadecenoate + 1-octadec-11-enoyl-sn-glycerol 3-phosphate | cytosol | 3.1.1.4 | - | -
rxn08308: CDP-diacylglycerol synthetase (n-C14:1) | CTP + 1,2-ditetradec-7-enoyl-sn-glycerol 3-phosphate <-> PPi + CDP-1,2-ditetradec-7-enoylglycerol | cytosol | 2.7.7.41 | - | -
rxn09207: Phosphatidylserine syntase (n-C14:1) | L-Serine + CDP-1,2-ditetradec-7-enoylglycerol -> CMP + H+ + phosphatidylserine ditetradec-7-enoyl | cytosol | 2.7.8.8 | - | -
rxn09199: Phosphatidylserine decarboxylase (n-C14:1) | 2 H+ + phosphatidylserine ditetradec-7-enoyl <-> CO2 + phosphatidylethanolamine ditetradec-7-enoyl | cytosol | 4.1.1.65 | - | -
rxn09132: Phospholipase A1 (phosphatidylethanolamine, n-C14:1) (periplasm) | H2O + phosphatidylethanolamine ditetradec-7-enoyl -> H+ + tetradecenoate + 2-Acyl-sn-glycero-3-phosphoethanolamine tetradec-7-enoyl | cytosol | 3.1.1.32 | - | -
rxn08451: fatty-acid-CoA ligase (tetradecenoate transport via vectoral Co-A coupling) | ATP + CoA + H+ + tetradecenoate -> PPi + AMP + Tetradecenoyl-CoA | cytosol | 6.2.1.3 | - | -
rxn09153: Phospholipase A2 (phosphatidylethanolamine, n-C14:1) (periplasm) | H2O + phosphatidylethanolamine ditetradec-7-enoyl -> H+ + tetradecenoate + 1-Acyl-sn-glycero-3-phosphoethanolamine tetradec-7-enoyl | cytosol | 3.1.1.4 | - | -
rxn09064: Phosphatidate phosphatase (n-C14:1) | H2O + 1,2-ditetradec-7-enoyl-sn-glycerol 3-phosphate -> Phosphate + H+ + 1,2-Diacyl-sn-glycerol ditetradec-7-enoyl | cytosol | 3.1.3.4 | - | -
rxn08296: diacylglycerol kinase (n-C14:1) | ATP + 1,2-Diacyl-sn-glycerol ditetradec-7-enoyl -> ADP + 1,2-ditetradec-7-enoyl-sn-glycerol 3-phosphate | cytosol | 2.7.1.107 | - | -
rxn09125: Phospholipase A1 (phosphatidate, n-C14:1) (periplasm) | H2O + 1,2-ditetradec-7-enoyl-sn-glycerol 3-phosphate -> H+ + tetradecenoate + 2-tetradec-7-enoyl-sn-glycerol 3-phosphate | cytosol | 3.1.1.32 | - | -
rxn09146: Phospholipase A2 (phosphatidate, n-C14:1) (periplasm) | H2O + 1,2-ditetradec-7-enoyl-sn-glycerol 3-phosphate -> H+ + tetradecenoate + 1-tetradec-7-enoyl-sn-glycerol 3-phosphate | cytosol | 3.1.1.4 | - | -
rxn08083: 1-tetradecanoyl-sn-glycerol 3-phosphate O-acyltransferase (n-C12:0) | Dodecanoyl-ACP + 1-dodecanoyl-sn-glycerol 3-phosphate -> ACP + 1,2-didodecanoyl-sn-glycerol 3-phosphate | cytosol | 2.3.1.51 | - | -
rxn08306: CDP-diacylglycerol synthetase (n-C12:0) | CTP + 1,2-didodecanoyl-sn-glycerol 3-phosphate <-> PPi + CDP-1,2-didodecanoylglycerol | cytosol | 2.7.7.41 | - | -
rxn09205: Phosphatidylserine syntase (n-C12:0) | L-Serine + CDP-1,2-didodecanoylglycerol -> CMP + H+ + phosphatidylserine didodecanoyl | cytosol | 2.7.8.8 | - | -
rxn09197: Phosphatidylserine decarboxylase (n-C12:0) | 2 H+ + phosphatidylserine didodecanoyl <-> CO2 + phosphatidylethanolamine didodecanoyl | cytosol | 4.1.1.65 | - | -
rxn09130: Phospholipase A1 (phosphatidylethanolamine, n-C12:0) (periplasm) | H2O + phosphatidylethanolamine didodecanoyl -> H+ + ddca + 2-Acyl-sn-glycero-3-phosphoethanolamine dodecanoyl | cytosol | 3.1.1.32 | - | -
rxn08449: fatty-acid-CoA ligase (dodecanoate transport via vectoral Co-A coupling) | ATP + CoA + H+ + ddca -> PPi + AMP + Lauroyl-CoA | cytosol | 6.2.1.3 | - | -
rxn09151: Phospholipase A2 (phosphatidylethanolamine, n-C12:0) (periplasm) | H2O + phosphatidylethanolamine didodecanoyl -> H+ + ddca + 1-Acyl-sn-glycero-3-phosphoethanolamine dodecanoyl | cytosol | 3.1.1.4 | - | -
rxn09062: Phosphatidate phosphatase (n-C12:0) | H2O + 1,2-didodecanoyl-sn-glycerol 3-phosphate -> Phosphate + H+ + 1,2-Diacyl-sn-glycerol didodecanoyl | cytosol | 3.1.3.4 | - | -
rxn08294: diacylglycerol kinase (n-C12:0) | ATP + 1,2-Diacyl-sn-glycerol didodecanoyl -> ADP + 1,2-didodecanoyl-sn-glycerol 3-phosphate | cytosol | 2.7.1.107 | - | -
rxn09123: Phospholipase A1 (phosphatidate, n-C12:0) (periplasm) | H2O + 1,2-didodecanoyl-sn-glycerol 3-phosphate -> H+ + ddca + 2-dodecanoyl-sn-glycerol 3-phosphate | cytosol | 3.1.1.32 | - | -
rxn09144: Phospholipase A2 (phosphatidate, n-C12:0) (periplasm) | H2O + 1,2-didodecanoyl-sn-glycerol 3-phosphate -> H+ + ddca + 1-dodecanoyl-sn-glycerol 3-phosphate | cytosol | 3.1.1.4 | - | -
rxn08547: glycerol-3-phosphate acyltransferase (C14:0) | Glycerol-3-phosphate + Myristoyl-ACP -> ACP + 1-tetradecanoyl-sn-glycerol 3-phosphate | cytosol | 2.3.1.15 | - | -
rxn08084: 1-tetradecanoyl-sn-glycerol 3-phosphate O-acyltransferase (n-C14:0) | Myristoyl-ACP + 1-tetradecanoyl-sn-glycerol 3-phosphate -> ACP + 1,2-ditetradecanoyl-sn-glycerol 3-phosphate | cytosol | 2.3.1.51 | - | -
rxn08307: CDP-diacylglycerol synthetase (n-C14:0) | CTP + 1,2-ditetradecanoyl-sn-glycerol 3-phosphate <-> PPi + CDP-1,2-ditetradecanoylglycerol | cytosol | 2.7.7.41 | - | -
rxn09206: Phosphatidylserine syntase (n-C14:0) | L-Serine + CDP-1,2-ditetradecanoylglycerol -> CMP + H+ + phosphatidylserine ditetradecanoyl | cytosol | 2.7.8.8 | - | -
rxn09198: Phosphatidylserine decarboxylase (n-C14:0) | 2 H+ + phosphatidylserine ditetradecanoyl <-> CO2 + phosphatidylethanolamine ditetradecanoyl | cytosol | 4.1.1.65 | - | -
rxn09131: Phospholipase A1 (phosphatidylethanolamine, n-C14:0) (periplasm) | H2O + phosphatidylethanolamine ditetradecanoyl -> H+ + Myristic acid + 2-Acyl-sn-glycero-3-phosphoethanolamine tetradecanoyl | cytosol | 3.1.1.32 | - | -
rxn09152: Phospholipase A2 (phosphatidylethanolamine, n-C14:0) (periplasm) | H2O + phosphatidylethanolamine ditetradecanoyl -> H+ + Myristic acid + 1-Acyl-sn-glycero-3-phosphoethanolamine tetradecanoyl | cytosol | 3.1.1.4 | - | -
rxn09063: Phosphatidate phosphatase (n-C14:0) | H2O + 1,2-ditetradecanoyl-sn-glycerol 3-phosphate -> Phosphate + H+ + 1,2-Diacyl-sn-glycerol ditetradecanoyl | cytosol | 3.1.3.4 | - | -
rxn08295: diacylglycerol kinase (n-C14:0) | ATP + 1,2-Diacyl-sn-glycerol ditetradecanoyl -> ADP + 1,2-ditetradecanoyl-sn-glycerol 3-phosphate | cytosol | 2.7.1.107 | - | -
rxn09124: Phospholipase A1 (phosphatidate, n-C14:0) (periplasm) | H2O + 1,2-ditetradecanoyl-sn-glycerol 3-phosphate -> H+ + Myristic acid + 2-tetradecanoyl-sn-glycerol 3-phosphate | cytosol | 3.1.1.32 | - | -
rxn09145: Phospholipase A2 (phosphatidate, n-C14:0) (periplasm) | H2O + 1,2-ditetradecanoyl-sn-glycerol 3-phosphate -> H+ + Myristic acid + 1-tetradecanoyl-sn-glycerol 3-phosphate | cytosol | 3.1.1.4 | - | -
rxn10212: myristoyl-1-acylglycerol-3-phosphate O-acyltransferase | Myristoyl-CoA + 1-tetradecanoyl-sn-glycerol 3-phosphate -> CoA + 1,2-ditetradecanoyl-sn-glycerol 3-phosphate | cytosol | 2.3.1.51 | - | -
rxn08549: glycerol-3-phosphate acyltransferase (C16:0) | Glycerol-3-phosphate + Palmitoyl-ACP -> ACP + 1-hexadecanoyl-sn-glycerol 3-phosphate | cytosol | 2.3.1.15 | - | -
rxn08086: 1-hexadecanoyl-sn-glycerol 3-phosphate O-acyltransferase (n-C16:0) | Palmitoyl-ACP + 1-hexadecanoyl-sn-glycerol 3-phosphate -> ACP + 1,2-dihexadecanoyl-sn-glycerol 3-phosphate | cytosol | 2.3.1.51 | - | -
rxn08309: CDP-diacylglycerol synthetase (n-C16:0) | CTP + 1,2-dihexadecanoyl-sn-glycerol 3-phosphate <-> PPi + CDP-1,2-dihexadecanoylglycerol | cytosol | 2.7.7.41 | - | -
rxn09208: Phosphatidylserine syntase (n-C16:0) | L-Serine + CDP-1,2-dihexadecanoylglycerol -> CMP + H+ + phosphatidylserine dihexadecanoyl | cytosol | 2.7.8.8 | - | -
rxn09200: Phosphatidylserine decarboxylase (n-C16:0) | 2 H+ + phosphatidylserine dihexadecanoyl <-> CO2 + phosphatidylethanolamine dihexadecanoyl | cytosol | 4.1.1.65 | - | -
rxn09133: Phospholipase A1 (phosphatidylethanolamine, n-C16:0) (periplasm) | H2O + phosphatidylethanolamine dihexadecanoyl -> H+ + Palmitate + 2-Acyl-sn-glycero-3-phosphoethanolamine (n-C16:0) | cytosol | 3.1.1.32 | - | -
rxn09154: Phospholipase A2 (phosphatidylethanolamine, n-C16:0) (periplasm) | H2O + phosphatidylethanolamine dihexadecanoyl -> H+ + Palmitate + 1-Acyl-sn-glycero-3-phosphoethanolamine hexadecanoyl | cytosol | 3.1.1.4 | - | -
rxn09065: Phosphatidate phosphatase (n-C16:0) | H2O + 1,2-dihexadecanoyl-sn-glycerol 3-phosphate -> Phosphate + H+ + 1,2-Diacyl-sn-glycerol dihexadecanoyl | cytosol | 3.1.3.4 | - | -
rxn08297: diacylglycerol kinase (n-C16:0) | ATP + 1,2-Diacyl-sn-glycerol dihexadecanoyl -> ADP + 1,2-dihexadecanoyl-sn-glycerol 3-phosphate | cytosol | 2.7.1.107 | - | -
rxn09126: Phospholipase A1 (phosphatidate, n-C16:0) (periplasm) | H2O + 1,2-dihexadecanoyl-sn-glycerol 3-phosphate -> H+ + Palmitate + 2-hexadecanoyl-sn-glycerol 3-phosphate | cytosol | 3.1.1.32 | - | -
rxn09147: Phospholipase A2 (phosphatidate, n-C16:0) (periplasm) | H2O + 1,2-dihexadecanoyl-sn-glycerol 3-phosphate -> H+ + Palmitate + 1-hexadecanoyl-sn-glycerol 3-phosphate | cytosol | 3.1.1.4 | - | -
rxn10211: palmitoyl-1-acylglycerol-3-phosphate O-acyltransferase | Palmitoyl-CoA + 1-hexadecanoyl-sn-glycerol 3-phosphate -> CoA + 1,2-dihexadecanoyl-sn-glycerol 3-phosphate | cytosol | 2.3.1.51 | - | -
rxn08550: glycerol-3-phosphate acyltransferase (C16:1) | Glycerol-3-phosphate + Hexadecenoyl-ACP -> ACP + 1-hexadec-9-enoyl-sn-glycerol 3-phosphate | cytosol | 2.3.1.15 | - | -
rxn08087: 1-hexadec-7-enoyl-sn-glycerol 3-phosphate O-acyltransferase (n-C16:1) | Hexadecenoyl-ACP + 1-hexadec-9-enoyl-sn-glycerol 3-phosphate -> ACP + 1,2-dihexadec-9-enoyl-sn-glycerol 3-phosphate | cytosol | 2.3.1.51 | - | -
rxn08310: CDP-diacylglycerol synthetase (n-C16:1) | CTP + 1,2-dihexadec-9-enoyl-sn-glycerol 3-phosphate <-> PPi + CDP-1,2-dihexadec-9-enoylglycerol | cytosol | 2.7.7.41 | - | -
rxn09209: Phosphatidylserine syntase (n-C16:1) | L-Serine + CDP-1,2-dihexadec-9-enoylglycerol -> CMP + H+ + phosphatidylserine dihexadec-9-enoyl | cytosol | 2.7.8.8 | - | -
rxn09201: Phosphatidylserine decarboxylase (n-C16:1) | 2 H+ + phosphatidylserine dihexadec-9-enoyl <-> CO2 + phosphatidylethanolamine dihexadec-9enoyl | cytosol | 4.1.1.65 | - | -
rxn09134: Phospholipase A1 (phosphatidylethanolamine, n-C16:1) (periplasm) | H2O + phosphatidylethanolamine dihexadec-9enoyl -> H+ + hexadecenoate + 2-Acyl-sn-glycero-3-phosphoethanolamine hexadec-9-enoyl | cytosol | 3.1.1.32 | - | -
rxn08453: fatty-acid-CoA ligase (hexadecenoate transport via vectoral Co-A coupling) | ATP + CoA + H+ + hexadecenoate -> PPi + AMP + Hexadecenoyl-CoA | cytosol | 6.2.1.3 | - | -
rxn09155: Phospholipase A2 (phosphatidylethanolamine, n-C16:1) (periplasm) | H2O + phosphatidylethanolamine dihexadec-9enoyl -> H+ + hexadecenoate + 1-Acyl-sn-glycero-3-phosphoethanolamine hexadec-9-enoyl | cytosol | 3.1.1.4 | - | -
rxn09066: Phosphatidate phosphatase (n-C16:1) | H2O + 1,2-dihexadec-9-enoyl-sn-glycerol 3-phosphate -> Phosphate + H+ + 1,2-Diacyl-sn-glycerol dihexadec-9-enoyl | cytosol | 3.1.3.4 | - | -
rxn08298: diacylglycerol kinase (n-C16:1) | ATP + 1,2-Diacyl-sn-glycerol dihexadec-9-enoyl -> ADP + 1,2-dihexadec-9-enoyl-sn-glycerol 3-phosphate | cytosol | 2.7.1.107 | - | -
rxn09127: Phospholipase A1 (phosphatidate, n-C16:1) (periplasm) | H2O + 1,2-dihexadec-9-enoyl-sn-glycerol 3-phosphate -> H+ + hexadecenoate + 2-hexadec-9-enoyl-sn-glycerol 3-phosphate | cytosol | 3.1.1.32 | - | -
rxn09148: Phospholipase A2 (phosphatidate, n-C16:1) (periplasm) | H2O + 1,2-dihexadec-9-enoyl-sn-glycerol 3-phosphate -> H+ + hexadecenoate + 1-hexadec-9-enoyl-sn-glycerol 3-phosphate | cytosol | 3.1.1.4 | - | -
rxn08551: glycerol-3-phosphate acyltransferase (C18:0) | Glycerol-3-phosphate + Octadecanoyl-ACP -> ACP + 1-octadecanoyl-sn-glycerol 3-phosphate | cytosol | 2.3.1.15 | - | -
rxn10202: palmitoyl-glycerol-3-phosphate O-acyltransferase | Glycerol-3-phosphate + Palmitoyl-CoA -> CoA + 1-hexadecanoyl-sn-glycerol 3-phosphate | cytosol | 2.3.1.15 | - | -
rxn10203: myristoyl-glycerol-3-phosphate O-acyltransferase | Glycerol-3-phosphate + Myristoyl-CoA -> CoA + 1-tetradecanoyl-sn-glycerol 3-phosphate | cytosol | 2.3.1.15 | - | -
rxn10205: isoheptadecanoyl-glycerol-3-phosphate O-acyltransferase | Glycerol-3-phosphate + fa11coa -> CoA + 1-isoheptadecanoyl-sn-glycerol 3-phosphate | cytosol | 2.3.1.15 | - | -
rxn10214: isoheptadecanoyl-1-acylglycerol-3-phosphate O-acyltransferase | fa11coa + 1-isoheptadecanoyl-sn-glycerol 3-phosphate -> CoA + 1,2-diisoheptadecanoyl-sn-glycerol 3-phosphate | cytosol | 2.3.1.51 | - | -
rxn10220: isoheptadecanoyl-phosphatidate cytidylyltransferase | CTP + 1,2-diisoheptadecanoyl-sn-glycerol 3-phosphate <-> PPi + CDP-1,2-diisoheptadecanoylglycerol | cytosol | 2.7.7.41 | - | -
rxn10226: isoheptadecanoyl-CDPdiacylglycerol-serine O-phosphatidyltransferase | L-Serine + CDP-1,2-diisoheptadecanoylglycerol -> CMP + H+ + Diisoheptadecanoylphosphatidylserine | cytosol | 2.7.8.8 | - | -
rxn10238: isoheptadecanoyl-phosphatidic acid phosphatase | H2O + 1,2-diisoheptadecanoyl-sn-glycerol 3-phosphate -> Phosphate + H+ + 1,2-Diisoheptadecanoyl-sn-glycerol | cytosol | 3.1.3.4 | - | -
rxn10253: isoheptadecanoyl-Diacylglycerol kinase | ATP + 1,2-Diisoheptadecanoyl-sn-glycerol -> ADP + 1,2-diisoheptadecanoyl-sn-glycerol 3-phosphate | cytosol | 2.7.1.107 | - | -
rxn10206: anteisoheptadecanoyl-glycerol-3-phosphate O-acyltransferase | Glycerol-3-phosphate + fa12coa -> CoA + 1-anteisoheptadecanoyl-sn-glycerol 3-phosphate | cytosol | 2.3.1.15 | - | -
rxn10215: anteisoheptadecanoyl-1-acylglycerol-3-phosphate O-acyltransferase | fa12coa + 1-anteisoheptadecanoyl-sn-glycerol 3-phosphate -> CoA + 1,2-dianteisoheptadecanoyl-sn-glycerol 3-phosphate | cytosol | 2.3.1.51 | - | -
rxn10221: anteisoheptadecanoyl-phosphatidate cytidylyltransferase | CTP + 1,2-dianteisoheptadecanoyl-sn-glycerol 3-phosphate <-> PPi + CDP-1,2-dianteisoheptadecanoylglycerol | cytosol | 2.7.7.41 | - | -
rxn10227: anteisoheptadecanoyl-CDPdiacylglycerol-serine O-phosphatidyltransferase | L-Serine + CDP-1,2-dianteisoheptadecanoylglycerol -> CMP + H+ + Dianteisoheptadecanoylphosphatidylserine | cytosol | 2.7.8.8 | - | -
rxn10239: anteisoheptadecanoyl-phosphatidic acid phosphatase | H2O + 1,2-dianteisoheptadecanoyl-sn-glycerol 3-phosphate -> Phosphate + H+ + 1,2-Dianteisoheptadecanoyl-sn-glycerol | cytosol | 3.1.3.4 | - | -
rxn10254: anteisoheptadecanoyl-Diacylglycerol kinase | ATP + 1,2-Dianteisoheptadecanoyl-sn-glycerol -> ADP + 1,2-dianteisoheptadecanoyl-sn-glycerol 3-phosphate | cytosol | 2.7.1.107 | - | -
rxn10207: isotetradecanoyl-glycerol-3-phosphate O-acyltransferase | Glycerol-3-phosphate + fa1coa -> CoA + 1-isotetradecanoyl-sn-glycerol 3-phosphate | cytosol | 2.3.1.15 | - | -
rxn10216: isotetradecanoyl-1-acylglycerol-3-phosphate O-acyltransferase | fa1coa + 1-isotetradecanoyl-sn-glycerol 3-phosphate -> CoA + 1,2-diisotetradecanoyl-sn-glycerol 3-phosphate | cytosol | 2.3.1.51 | - | -
rxn10222: isotetradecanoyl-phosphatidate cytidylyltransferase | CTP + 1,2-diisotetradecanoyl-sn-glycerol 3-phosphate <-> PPi + CDP-1,2-diisotetradecanoylglycerol | cytosol | 2.7.7.41 | - | -
rxn10228: isotetradecanoyl-CDPdiacylglycerol-serine O-phosphatidyltransferase | L-Serine + CDP-1,2-diisotetradecanoylglycerol -> CMP + H+ + Diisotetradecanoylphosphatidylserine | cytosol | 2.7.8.8 | - | -
rxn10240: isotetradecanoyl-phosphatidic acid phosphatase | H2O + 1,2-diisotetradecanoyl-sn-glycerol 3-phosphate -> Phosphate + H+ + 1,2-Diisotetradecanoyl-sn-glycerol | cytosol | 3.1.3.4 | - | -
rxn10255: isotetradecanoyl-Diacylglycerol kinase | ATP + 1,2-Diisotetradecanoyl-sn-glycerol -> ADP + 1,2-diisotetradecanoyl-sn-glycerol 3-phosphate | cytosol | 2.7.1.107 | - | -
rxn10208: isopentadecanoyl-glycerol-3-phosphate O-acyltransferase | Glycerol-3-phosphate + fa3coa -> CoA + 1-isopentadecanoyl-sn-glycerol 3-phosphate | cytosol | 2.3.1.15 | - | -
rxn10217: isopentadecanoyl-1-acylglycerol-3-phosphate O-acyltransferase | fa3coa + 1-isopentadecanoyl-sn-glycerol 3-phosphate -> CoA + 1,2-diisopentadecanoyl-sn-glycerol 3-phosphate | cytosol | 2.3.1.51 | - | -
rxn10223: isopentadecanoyl-phosphatidate cytidylyltransferase | CTP + 1,2-diisopentadecanoyl-sn-glycerol 3-phosphate <-> PPi + CDP-1,2-diisopentadecanoylglycerol | cytosol | 2.7.7.41 | - | -
rxn10229: isopentadecanoyl-CDPdiacylglycerol-serine O-phosphatidyltransferase | L-Serine + CDP-1,2-diisopentadecanoylglycerol -> CMP + H+ + Diisopentadecanoylphosphatidylserine | cytosol | 2.7.8.8 | - | -
rxn10241: isopentadecanoyl-phosphatidic acid phosphatase | H2O + 1,2-diisopentadecanoyl-sn-glycerol 3-phosphate -> Phosphate + H+ + 1,2-Diisopentadecanoyl-sn-glycerol | cytosol | 3.1.3.4 | - | -
rxn10256: isopentadecanoyl-Diacylglycerol kinase | ATP + 1,2-Diisopentadecanoyl-sn-glycerol -> ADP + 1,2-diisopentadecanoyl-sn-glycerol 3-phosphate | cytosol | 2.7.1.107 | - | -
rxn10209: anteisopentadecanoyl-glycerol-3-phosphate O-acyltransferase | Glycerol-3-phosphate + fa4coa -> CoA + 1-anteisopentadecanoyl-sn-glycerol 3-phosphate | cytosol | 2.3.1.15 | - | -
rxn10218: anteisopentadecanoyl-1-acylglycerol-3-phosphate O-acyltransferase | fa4coa + 1-anteisopentadecanoyl-sn-glycerol 3-phosphate -> CoA + 1,2-dianteisopentadecanoyl-sn-glycerol 3-phosphate | cytosol | 2.3.1.51 | - | -
rxn10224: anteisopentadecanoyl-phosphatidate cytidylyltransferase | CTP + 1,2-dianteisopentadecanoyl-sn-glycerol 3-phosphate <-> PPi + CDP-1,2-dianteisopentadecanoylglycerol | cytosol | 2.7.7.41 | - | -
rxn10230: anteisopentadecanoyl-CDPdiacylglycerol-serine O-phosphatidyltransferase | L-Serine + CDP-1,2-dianteisopentadecanoylglycerol -> CMP + H+ + Dianteisopentadecanoylphosphatidylserine | cytosol | 2.7.8.8 | - | -
rxn10242: anteisopentadecanoyl-phosphatidic acid phosphatase | H2O + 1,2-dianteisopentadecanoyl-sn-glycerol 3-phosphate -> Phosphate + H+ + 1,2-Dianteisopentadecanoyl-sn-glycerol | cytosol | 3.1.3.4 | - | -
rxn10257: anteisopentadecanoyl-Diacylglycerol kinase | ATP + 1,2-Dianteisopentadecanoyl-sn-glycerol -> ADP + 1,2-dianteisopentadecanoyl-sn-glycerol 3-phosphate | cytosol | 2.7.1.107 | - | -
rxn10210: isohexadecanoyl-glycerol-3-phosphate O-acyltransferase | Glycerol-3-phosphate + fa6coa -> CoA + 1-isohexadecanoyl-sn-glycerol 3-phosphate | cytosol | 2.3.1.15 | - | -
rxn10219: isohexadecanoyl-1-acylglycerol-3-phosphate O-acyltransferase | fa6coa + 1-isohexadecanoyl-sn-glycerol 3-phosphate -> CoA + 1,2-diisohexadecanoyl-sn-glycerol 3-phosphate | cytosol | 2.3.1.51 | - | -
rxn10225: isohexadecanoyl-phosphatidate cytidylyltransferase | CTP + 1,2-diisohexadecanoyl-sn-glycerol 3-phosphate <-> PPi + CDP-1,2-diisohexadecanoylglycerol | cytosol | 2.7.7.41 | - | -
rxn10231: isohexadecanoyl-CDPdiacylglycerol-serine O-phosphatidyltransferase | L-Serine + CDP-1,2-diisohexadecanoylglycerol -> CMP + H+ + Diisohexadecanoylphosphatidylserine | cytosol | 2.7.8.8 | - | -
rxn10243: isohexadecanoyl-phosphatidic acid phosphatase | H2O + 1,2-diisohexadecanoyl-sn-glycerol 3-phosphate -> Phosphate + H+ + 1,2-Diisohexadecanoyl-sn-glycerol | cytosol | 3.1.3.4 | - | -
rxn10258: isohexadecanoyl-Diacylglycerol kinase | ATP + 1,2-Diisohexadecanoyl-sn-glycerol -> ADP + 1,2-diisohexadecanoyl-sn-glycerol 3-phosphate | cytosol | 2.7.1.107 | - | -
rxn00743: Glycerone phosphate phosphohydrolase (alkaline optimum) | H2O + Glycerone-phosphate -> Phosphate + H+ + Glycerone | cytosol | 3.1.3.1 | - | -
rxn00796: Dethiobiotin:sulfur sulfurtransferase | 2 S + Dethiobiotin -> BIOT + H2S | cytosol | 2.8.1.6 | - | -
rxn06726: Biotin:apo-[acetyl-CoA:carbondioxide ligase (ADP-forming)] ligase | ATP + H+ + BIOT + Apo-[acetyl-CoA carboxylase] -> PPi + AMP + Holo-[acetyl-CoA carboxylase] | cytosol | 6.3.4.15 | - | -
rxn07581: protein N6-(octanoyl)lysine:sulfur sulfurtransferase | 2 S-Adenosyl-L-methionine + 2 H2S + Protein N6-(octanoyl)lysine -> 2 L-Methionine + 2 5'-Deoxyadenosine + Protein N6-(lipoyl)lysine | cytosol | 2.8.1.8 | - | -
rxn00889: sn-Glycero-3-phospho-1-inositol glycerophosphohydrolase | H2O + sn-glycero-3-Phospho-1-inositol -> Glycerol-3-phosphate + L-Inositol | cytosol | 3.1.4.44, 3.1.4.46 | - | -
rxn00955: S-(5-deoxy-D-ribos-5-yl)-L-homocysteine homocysteine-lyase | H2O + S-Ribosylhomocysteine -> D-Ribose + Homocysteine | cytosol | 4.4.1.21 | - | -
rxn00973: citrate hydro-lyase | Citrate <-> Isocitrate | cytosol | 4.2.1.3 | - | -
rxn01228: Lactose 6-phosphate galactohydrolase | H2O + Lactose-6-phosphate -> Phosphate + H+ + LACT | cytosol | 3.2.1.23 | - | -
rxn00816: Lactose galactohydrolase | H2O + LACT -> D-Glucose + Galactose | cytosol | 3.2.1.108, 3.2.1.23 | - | -
rxn08582: aldose-1-epimerase | beta D-Galactose <-> Galactose | cytosol | 5.1.3.3 | - | -
rxn01346: CTP:Sedoheptulose 7-phosphate 1-phosphotransferase | CTP + Sedoheptulose7-phosphate -> CDP + Sedoheptulose 1,7-bisphosphate | cytosol | 2.7.1.11 | - | -
rxn01347: UTP:Sedoheptulose 7-phosphate 1-phosphotransferase | UTP + Sedoheptulose7-phosphate -> UDP + Sedoheptulose 1,7-bisphosphate | cytosol | 2.7.1.11 | - | -
rxn01348: ITP:Sedoheptulose 7-phosphate 1-phosphotransferase | ITP + Sedoheptulose7-phosphate -> IDP + Sedoheptulose 1,7-bisphosphate | cytosol | 2.7.1.11 | - | -
rxn01684: Purine nucleoside:orthophosphate ribosyltransferase | Phosphate + H+ + Nebularine <-> Purine + Ribose 1-phosphate | cytosol | 2.4.2.1 | - | -